Propanoyl-CoA degradation in Henriciella barbarensis

Class: Metabolic intermediate metabolism. Proteins placed by automatic annotation (unreviewed entries).

Sub-pathway: succinyl-CoA from propanoyl-CoA
Step 1 of 3: propionyl-CoA carboxylase (EC 6.4.1.3). Genes: D1224_02320 (A0A399R4Y1)
  propanoyl-CoA + hydrogencarbonate + ATP = (S)-methylmalonyl-CoA + ADP + phosphate + H(+) [RHEA:23720]
